Amino sugar and nucleotide sugar metabolism - Hathewaya histolytica
KEGG pathway hhw00520
Organism: Hathewaya histolytica (Prokaryotes > Bacteria > Clostridia > Hathewaya)
Derived from the reference map by orthology, which does not show that the pathway is active here.
Only part of this genome's gene assignments is listed here.
Class: Metabolism > Glycan biosynthesis and metabolism

[UDP-MurNAc biosynthesis, Fru-6P => UDP-MurNAc (module M00995, complete in this genome)]
1) D-Fructose 6-phosphate => D-Glucosamine 6-phosphate. L-Glutamine + D-Fructose 6-phosphate <=> L-Glutamate + D-Glucosamine 6-phosphate (R00768, EC 2.6.1.16). Catalysed by glutamine---fructose-6-phosphate transaminase (isomerizing): glmS (NCTC503_00306).
2) D-Glucosamine 6-phosphate <=> alpha-D-Glucosamine 1-phosphate. alpha-D-Glucosamine 1-phosphate <=> D-Glucosamine 6-phosphate (R02060, EC 5.4.2.10). Catalysed by phosphoglucosamine mutase: glmM (NCTC503_00303).
3) alpha-D-Glucosamine 1-phosphate => N-Acetyl-alpha-D-glucosamine 1-phosphate. Acetyl-CoA + alpha-D-Glucosamine 1-phosphate <=> CoA + N-Acetyl-alpha-D-glucosamine 1-phosphate (R05332, EC 2.3.1.157). Catalysed by bifunctional UDP-N-acetylglucosamine pyrophosphorylase / glucosamine-1-phosphate N-acetyltransferase: gcaD (NCTC503_02526).
4) N-Acetyl-alpha-D-glucosamine 1-phosphate => UDP-N-acetyl-alpha-D-glucosamine. UTP + N-Acetyl-alpha-D-glucosamine 1-phosphate <=> Diphosphate + UDP-N-acetyl-alpha-D-glucosamine (R00416, EC 2.7.7.23). Catalysed by bifunctional UDP-N-acetylglucosamine pyrophosphorylase / glucosamine-1-phosphate N-acetyltransferase: gcaD.
5) UDP-N-acetyl-alpha-D-glucosamine => UDP-N-acetyl-3-(1-carboxyvinyl)-D-glucosamine. Phosphoenolpyruvate + UDP-N-acetyl-alpha-D-glucosamine <=> UDP-N-acetyl-3-(1-carboxyvinyl)-D-glucosamine + Orthophosphate (R00660, EC 2.5.1.7). Catalysed by UDP-N-acetylglucosamine 1-carboxyvinyltransferase: murA1 (NCTC503_02255), murAB (NCTC503_02654).
6) UDP-N-acetyl-3-(1-carboxyvinyl)-D-glucosamine => UDP-N-acetylmuramate. UDP-N-acetylmuramate + NAD+ <=> UDP-N-acetyl-3-(1-carboxyvinyl)-D-glucosamine + NADH + H+ (R03191, EC 1.3.1.98). Catalysed by UDP-N-acetylmuramate dehydrogenase: murB (NCTC503_00433). Alternatively: UDP-N-acetylmuramate + NADP+ <=> UDP-N-acetyl-3-(1-carboxyvinyl)-D-glucosamine + NADPH + H+ (R03192, EC 1.3.1.98). Catalysed by UDP-N-acetylmuramate dehydrogenase: murB.

[UDP-Glc biosynthesis, Glc => UDP-Glc (module M00549, complete in this genome)]
1) alpha-D-Glucose => alpha-D-Glucose 6-phosphate. ATP + alpha-D-Glucose <=> ADP + alpha-D-Glucose 6-phosphate (R01786, EC 2.7.1.2). Catalysed by glucokinase: glcK (NCTC503_00359).
2) alpha-D-Glucose 6-phosphate <=> D-Glucose 1-phosphate. D-Glucose 1-phosphate <=> alpha-D-Glucose 6-phosphate (R00959, EC 5.4.2.2). Catalysed by phosphoglucomutase: manB (NCTC503_02007), pgcA (NCTC503_02361).
3) D-Glucose 1-phosphate <=> UDP-glucose. UTP + D-Glucose 1-phosphate <=> Diphosphate + UDP-glucose (R00289, EC 2.7.7.9). Catalysed by UTP--glucose-1-phosphate uridylyltransferase: gtaB (NCTC503_02005).

[UDP-Gal biosynthesis, Gal => UDP-Gal (module M00554, complete in this genome)]
1) alpha-D-Galactose => alpha-D-Galactose 1-phosphate. ATP + alpha-D-Galactose <=> ADP + alpha-D-Galactose 1-phosphate (R01092, EC 2.7.1.6). Catalysed by galactokinase: galK (NCTC503_02300).
2) alpha-D-Galactose 1-phosphate <=> UDP-alpha-D-galactose. UDP-glucose + alpha-D-Galactose 1-phosphate <=> D-Glucose 1-phosphate + UDP-alpha-D-galactose (R00955, EC 2.7.7.12). Catalysed by UDPglucose--hexose-1-phosphate uridylyltransferase: galT (NCTC503_02301).

[UDP-Galf biosynthesis, UDP-Glc => UDP-Galf (module M01004, complete in this genome)]
1) UDP-glucose <=> UDP-alpha-D-galactose (R00291, EC 5.1.3.2). Catalysed by UDP-glucose 4-epimerase: galE (NCTC503_02124), rfbE (NCTC503_02379).
2) UDP-alpha-D-galactose <=> UDP-alpha-D-galactofuranose (R00505, EC 5.4.99.9). Catalysed by UDP-galactopyranose mutase: glf_2 (NCTC503_02385).

[GDP-Man biosynthesis, Fru-6P => GDP-Man (module M01000, partly present)]
1) D-Fructose 6-phosphate <=> D-Mannose 6-phosphate. D-Mannose 6-phosphate <=> D-Fructose 6-phosphate (R00772, EC 5.3.1.8). Catalysed by mannose-6-phosphate isomerase: pmi (NCTC503_02304).
2) D-Mannose 6-phosphate <=> D-Mannose 1-phosphate. Reaction R01818.
3) D-Mannose 1-phosphate <=> GDP-mannose. GTP + D-Mannose 1-phosphate <=> Diphosphate + GDP-mannose (R00885, EC 2.7.7.13). Catalysed by mannose-1-phosphate guanylyltransferase: rfbM (NCTC503_02308).

[Further reactions]
  UDP-N-acetyl-alpha-D-glucosamine <=> UDP-N-acetyl-D-mannosamine (R00420, EC 5.1.3.14). Catalysed by UDP-N-acetylglucosamine 2-epimerase (non-hydrolysing): mnaA (NCTC503_02665).
  alpha-D-Glucose 6-phosphate <=> beta-D-Fructose 6-phosphate (R02740, EC 5.3.1.9). Catalysed by glucose-6-phosphate isomerase: pgi (NCTC503_02137).
  alpha-D-Glucose 6-phosphate <=> D-Fructose 6-phosphate (R13199, EC 5.3.1.9). Catalysed by glucose-6-phosphate isomerase: pgi.
  UDP-L-arabinose <=> UDP-L-arabinofuranose (R09009, EC 5.4.99.9). Catalysed by UDP-galactopyranose mutase: glf_2.

[Modules complete in this genome]
  UDP-Glc biosynthesis, Glc => UDP-Glc (M00549)
  UDP-Gal biosynthesis, Gal => UDP-Gal (M00554)
  UDP-GlcNAc biosynthesis, prokaryotes, Fru-6P => UDP-GlcNAc (M00909)
  UDP-MurNAc biosynthesis, Fru-6P => UDP-MurNAc (M00995)
  UDP-Galf biosynthesis, UDP-Glc => UDP-Galf (M01004)
